Organism: Muricoccus pecuniae. Proteins placed by automatic annotation (unreviewed entries).

Sub-pathway: menaquinol from 1,4-dihydroxy-2-naphthoate
Step 2 of 2: demethylmenaquinone methyltransferase (EC 2.1.1.163); 2-methoxy-6-polyprenyl-1,4-benzoquinol methylase (EC 2.1.1.201). Genes: ubiE (FHS87_000425, A0A840XYS1)
  a 2-demethylmenaquinol + S-adenosyl-L-methionine = a menaquinol + S-adenosyl-L-homocysteine + H(+) [RHEA:42640]
  a 2-methoxy-6-(all-trans-polyprenyl)benzene-1,4-diol + S-adenosyl-L-methionine = a 5-methoxy-2-methyl-3-(all-trans-polyprenyl)benzene-1,4-diol + S-adenosyl-L-homocysteine + H(+) [RHEA:28286]

Pathway: menaquinone biosynthesis (quinol/quinone metabolism) in Muricoccus pecuniae.
